Organism: Halovenus aranensis. Proteins placed by automatic annotation (unreviewed entries).

Sub-pathway: D-ribose 5-phosphate from D-ribulose 5-phosphate (non-oxidative stage)
Step 1 of 1: ribose-5-phosphate isomerase (EC 5.3.1.6). Genes: rpiA (SAMN05216226_106191, A0A1G8VF21)
  aldehydo-D-ribose 5-phosphate = D-ribulose 5-phosphate [RHEA:14657]

Sub-pathway: D-ribulose 5-phosphate from D-glucose 6-phosphate (oxidative stage)
Step 1 of 3: glucose-6-phosphate dehydrogenase [NAD(P)(+)] (EC 1.1.1.363). Genes: SAMN05216226_11511 (A0A1G8YJY4)
  D-glucose 6-phosphate + NAD(+) = 6-phospho-D-glucono-1,5-lactone + NADH + H(+) [RHEA:38215]

Not placed at a step:
Member: phosphogluconate dehydrogenase (NAD(+)-dependent, decarboxylating) (EC 1.1.1.343). Genes: SAMN05216226_10331 (A0A1G8TFC5)
  6-phospho-D-gluconate + NAD(+) = D-ribulose 5-phosphate + CO2 + NADH [RHEA:33023]

Pathway: pentose phosphate pathway (carbohydrate degradation) in Halovenus aranensis.
